Organism: Sorghum bicolor
Source: MapMan bin assignment (PLAZA 5.0)

Scaffold protein (1):
LOC8068771

Scaffold protein (4):
LOC8065122, LOC8072768, LOC8076294, LOC8083712

Scaffold protein (1):
LOC8080275

Redox-dependent regulator (1):
- LOC8072940 (protein BOLA4, chloroplastic/mitochondrial)

Redox-dependent regulator (1):
LOC8060973

MapMan bin: Coenzyme metabolism > iron-sulfur cluster assembly machinery > plastidial SUF system > transfer phase
Identifier: 7.11.1.2
Parent bin: Coenzyme metabolism > iron-sulfur cluster assembly machinery > plastidial SUF system
Child terms with annotated genes: Coenzyme metabolism > iron-sulfur cluster assembly machinery > plastidial SUF system > transfer phase > scaffold protein (SUF-A) (1); Coenzyme metabolism > iron-sulfur cluster assembly machinery > plastidial SUF system > transfer phase > scaffold protein (NFU1/2/3) (4); Coenzyme metabolism > iron-sulfur cluster assembly machinery > plastidial SUF system > transfer phase > scaffold protein (HCF101) (1); Coenzyme metabolism > iron-sulfur cluster assembly machinery > plastidial SUF system > transfer phase > redox-dependent regulator (BolA4) (1); Coenzyme metabolism > iron-sulfur cluster assembly machinery > plastidial SUF system > transfer phase > redox-dependent regulator (BolA2) (1)
